# Coenzyme metabolism > iron-sulfur cluster assembly machinery > mitochondrial ISC system

Organism: Magnolia biondii
Source: MapMan bin assignment (PLAZA 5.0)

Coenzyme metabolism > iron-sulfur cluster assembly machinery > mitochondrial ISC system > assembly phase (10):
MBI01_g28841_MAGBIO, MBI01_g29840_MAGBIO, MBI01_g38807_MAGBIO, MBI06_g03983_MAGBIO, MBI10_g28010_MAGBIO, MBI11_g19461_MAGBIO, MBI11_g39360_MAGBIO, MBI15_g39386_MAGBIO, MBI16_g16369_MAGBIO, MBI16_g27086_MAGBIO

Coenzyme metabolism > iron-sulfur cluster assembly machinery > mitochondrial ISC system > transfer phase (5):
- MBI05_g37895_MAGBIO
- MBI04_g42541_MAGBIO
- MBI16_g10453_MAGBIO
- MBI16_g36496_MAGBIO
- MBI04_g30221_MAGBIO

Identifier: 7.11.2
Parent bin: Coenzyme metabolism > iron-sulfur cluster assembly machinery
Child terms with annotated genes: Coenzyme metabolism > iron-sulfur cluster assembly machinery > mitochondrial ISC system > assembly phase (10); Coenzyme metabolism > iron-sulfur cluster assembly machinery > mitochondrial ISC system > transfer phase (5)
